A KEGG organism pathway
Organism: Myotis yumanensis (Yuma myotis) (Eukaryotes > Animals > Mammals > Chiroptera)
Projected from a reference pathway through KEGG orthologs, so not all of it need apply to this organism.

Interactions and regulation (reference wiring, genes placed by orthology):
- VAMP2 binds STX4.
- GNAS/139013592 [GNAS] activates ADCY6/ADCY3/ADCY9.
- ADCY6/ADCY3/ADCY9 activates 3',5'-Cyclic AMP.
- 3',5'-Cyclic AMP activates PRKACB/PRKACA.
- PRKACB/PRKACA activates ARHGDIA/ARHGDIB/ARHGDIG and CREB1 group (CREB1, CREB3L4, CREB3L3, CREB3L2, CREB3L1, CREB3, 139016446 [CREB5]).
- PRKACB/PRKACA activates AQP2 by phosphorylation.
- CREB1 group induces expression of AQP2.

Genes:
- PRKACB (139003501): protein kinase A [K04345; EC 2.7.11.11]
- PRKACA (139011016): protein kinase A [K04345; EC 2.7.11.11]
- GNAS (139013590): guanine nucleotide-binding protein G(s) subunit alpha [K04632]
- 139013592: guanine nucleotide-binding protein G(s) subunit alpha [K04632]
- DCTN1 (139020016): (RefSeq) dynactin subunit 1 isoform X1 [K04648]
- AVP (139014495): arginine vasopressin [K05242]
- CREB1 (139014962): cyclic AMP-responsive element-binding protein 1 [K05870]
- NSF (138994909): (RefSeq) vesicle-fusing ATPase isoform X1 [K06027; EC 3.6.4.6]
- RAB5A (139022324): (RefSeq) ras-related protein Rab-5A [K07887]
- RAB5B (139007049): (RefSeq) ras-related protein Rab-5B [K07888]
- RAB5C (138995081): (RefSeq) ras-related protein Rab-5C isoform X1 [K07889]
- RAB11A (139013990): (RefSeq) ras-related protein Rab-11A [K07904]
- RAB11B (139011244): (RefSeq) ras-related protein Rab-11B [K07905]
- ADCY3 (139019732): adenylate cyclase 3 [K08043; EC 4.6.1.1]
- ADCY6 (139007180): adenylate cyclase 6 [K08046; EC 4.6.1.1]
- ADCY9 (139009105): adenylate cyclase 9 [K08049; EC 4.6.1.1]
- 139016446: cyclic AMP-responsive element-binding protein 5 [K09047]
- CREB3L4 (138995702): cyclic AMP-responsive element-binding protein 3 [K09048]
- CREB3L3 (139010842): cyclic AMP-responsive element-binding protein 3 [K09048]
- CREB3L2 (139016231): cyclic AMP-responsive element-binding protein 3 [K09048]
- CREB3L1 (139018904): cyclic AMP-responsive element-binding protein 3 [K09048]
- CREB3 (139021062): cyclic AMP-responsive element-binding protein 3 [K09048]
- AQP2 (139007151): aquaporin-2 [K09865]
- AQP4 (139014246): aquaporin-4 [K09866]
- AQP3 (139021111): aquaporin-3 [K09876]
- DYNC2H1 (139017507): dynein cytoplasmic 2 heavy chain [K10414]
- DYNC1I2 (139015236): dynein cytoplasmic 1 intermediate chain [K10415]
- DYNC1I1 (139016366): dynein cytoplasmic 1 intermediate chain [K10415]
- DYNC1LI1 (138992791): (RefSeq) cytoplasmic dynein 1 light intermediate chain 1 [K10416]
- DYNC1LI2 (138996821): (RefSeq) cytoplasmic dynein 1 light intermediate chain 2 isoform X1 [K10416]
- DYNC2LI1 (139019859): dynein cytoplasmic 2 light intermediate chain [K10417]
- DYNLL2 (138993646): dynein light chain LC8-type [K10418]
- DYNLL1 (138997565): dynein light chain LC8-type [K10418]
- 139002114: dynein light chain LC8-type [K10418]
- DCTN2 (139006989): dynactin 2 [K10424]
- DCTN4 (139010313): dynactin 4 [K10426]
- DCTN5 (139009383): dynactin 5 [K10427]
- 139004441: dynactin 6 [K10428]
- DCTN6 (139005964): dynactin 6 [K10428]
- ARHGDIA (138993846): Rho GDP-dissociation inhibitor [K12462]
- ARHGDIB (139007306): Rho GDP-dissociation inhibitor [K12462]
- ARHGDIG (139008317): Rho GDP-dissociation inhibitor [K12462]
- STX4 (139009346): (RefSeq) syntaxin-4 [K13502]
- VAMP2 (138993955): (RefSeq) vesicle-associated membrane protein 2 isoform X1 [K13504]

The pathway described above: Vasopressin-regulated water reabsorption - Myotis yumanensis (Yuma myotis)
KEGG pathway myum04962
Class: Organismal Systems > Excretory system
